Organism: Populus alba x Populus glandulosa

Ligands in cell-cell communication lists:
Pag.B15G000880.1.v3.1: listed by PlantPhoneDB; from orthologs

Receptor: Pag.B06G002396.2.v3.1